EMBL GEMs Bradyrhizobium lablabi GAS499: Tyrosine metabolism
Organism: Bradyrhizobium lablabi GAS499
6 reactions and 6 genes.
The model file names no subsystems; reactions are grouped by the subsystem or pathway that their identifiers have in BiGG, VMH, KEGG or MetaCyc, so a group may be only a fragment of its pathway.

1. 4 Hydroxyphenylpyruvateoxygen oxidoreductase, EC 1.13.11.27
   3-(4-Hydroxyphenyl)pyruvate + O2 => CO2 + Homogentisate  (cytosol)
   Genes: WP_079541197.1

2. Homogentisateoxygen 1 2 oxidoreductase  decyclizing, EC 1.13.11.5
   O2 + Homogentisate => H+ + 4 Maleylacetoacetate  (cytosol)
   Genes: WP_079541189.1

3. Maleylacetoacetate isomerase, EC 5.2.1.2
   4 Maleylacetoacetate => 4 Fumarylacetoacetate  (cytosol)
   Genes: WP_079539539.1

4. Fumarylacetoacetase, EC 3.7.1.2
   H2O + 4 Fumarylacetoacetate => Acetoacetate + Fumarate + H+  (cytosol)
   Genes: WP_079541191.1

5. 2-hydroxyhepta-2,4-diene-1,7-dioate isomerase
   2-Hydroxyhepta-2-4-dienedioate <=> 2-Oxohept-3-ene-1,7-dioate  (cytosol)
   Genes: WP_079545303.1

6. 2-oxo-hept-3-ene-1,7-dioate hydratase, EC 4.2.1.-
   H2O + 2-Oxohept-3-ene-1,7-dioate => 2,4-Dihydroxyhept-2-enedioate  (cytosol)
   Genes: WP_079537479.1

Genes: WP_079541197.1, WP_079541191.1, WP_079541189.1, WP_079545303.1, WP_079539539.1, WP_079537479.1